Caffeine metabolism - Zonotrichia albicollis (white-throated sparrow)
KEGG pathway zab00232
Organism: Zonotrichia albicollis (white-throated sparrow) (Eukaryotes > Animals > Birds > Passeriformes)
The steps and any description are KEGG's general ones. This genome's genes are matched to them by orthology.
Class: Metabolism > Biosynthesis of other secondary metabolites

Reactions:
1-Methylxanthine => 1-Methyluric acid. 1-Methylxanthine + H2O + Oxygen <=> 1-Methyluric acid + Hydrogen peroxide (R07942, EC 1.17.3.2). Catalysed by xanthine dehydrogenase/oxidase: XDH (102067540).
1,3,7-Trimethyluric acid => 3,6,8-Trimethylallantoin. 1,3,7-Trimethyluric acid + Oxygen + 2 H2O <=> 3,6,8-Trimethylallantoin + CO2 + Hydrogen peroxide (R07981, EC 1.7.3.3). Catalysed by urate oxidase: 102068609.
1,7-Dimethylxanthine <=> 5-Acetylamino-6-formylamino-3-methyluracil (R07940, EC 2.3.1.5). Catalysed by arylamine N-acetyltransferase: 102065473, 102065658, 102065843, 102066138.
1,7-Dimethylxanthine => 1,7-Dimethyluric acid. 1,7-Dimethylxanthine + Oxygen + H2O <=> 1,7-Dimethyluric acid + Hydrogen peroxide (R07977, EC 1.17.3.2). Catalysed by xanthine dehydrogenase/oxidase: XDH.
Theobromine => 3,7-Dimethyluric acid. Theobromine + H2O + Oxygen <=> 3,7-Dimethyluric acid + Hydrogen peroxide (R07978, EC 1.17.3.2). Catalysed by xanthine dehydrogenase/oxidase: XDH.
7-Methylxanthine => 7-Methyluric acid. 7-Methylxanthine + Oxygen + H2O <=> 7-Methyluric acid + Hydrogen peroxide (R07979, EC 1.17.3.2). Catalysed by xanthine dehydrogenase/oxidase: XDH.
